Protoporphyrin-IX biosynthesis in Legionella parisiensis

Class: Porphyrin-containing compound metabolism. Proteins placed by automatic annotation (unreviewed entries).

Sub-pathway: 5-aminolevulinate from L-glutamyl-tRNA(Glu)
Step 1 of 2: glutamyl-tRNA reductase (EC 1.2.1.70). Genes: hemA_2 (lpari_01684, A0A1E5JTK0), hemA_1 (lpari_00856, A0A1E5JUB0)
  (S)-4-amino-5-oxopentanoate + tRNA(Glu) + NADP(+) = L-glutamyl-tRNA(Glu) + NADPH + H(+) [RHEA:12344]
Step 2 of 2: glutamate-1-semialdehyde 2,1-aminomutase (EC 5.4.3.8). Genes: hemL (lpari_01823, A0A1E5JRN7)
  (S)-4-amino-5-oxopentanoate = 5-aminolevulinate [RHEA:14265]

Sub-pathway: coproporphyrinogen-III from 5-aminolevulinate
Step 1 of 4: porphobilinogen synthase (EC 4.2.1.24). Genes: hemB (lpari_03724, A0A1E5JL60)
  2 5-aminolevulinate = porphobilinogen + 2 H2O + H(+) [RHEA:24064]
Step 2 of 4: hydroxymethylbilane synthase (EC 2.5.1.61). Genes: hemC (lpari_01959, A0A1E5JRM0)
  4 porphobilinogen + H2O = hydroxymethylbilane + 4 NH4(+) [RHEA:13185]
Step 3 of 4: uroporphyrinogen-III synthase (EC 4.2.1.75). Genes: hemD (lpari_01960, A0A1E5JR92)
  hydroxymethylbilane = uroporphyrinogen III + H2O [RHEA:18965]
Step 4 of 4: uroporphyrinogen decarboxylase (EC 4.1.1.37). Genes: hemE (lpari_01185, A0A1E5JTF3)
  uroporphyrinogen III + 4 H(+) = coproporphyrinogen III + 4 CO2 [RHEA:19865]

Sub-pathway: protoporphyrinogen-IX from coproporphyrinogen-III (O2 route)
Step 1 of 1: coproporphyrinogen oxidase (EC 1.3.3.3). Genes: hemF (lpari_01748, A0A1E5JRV5)
  coproporphyrinogen III + O2 + 2 H(+) = protoporphyrinogen IX + 2 CO2 + 2 H2O [RHEA:18257]

Sub-pathway: protoporphyrin-IX from protoporphyrinogen-IX
Step 1 of 1. Genes: lpari_01825 (A0A1E5JT33)
  protoporphyrinogen IX + 3 A = protoporphyrin IX + 3 AH2 [RHEA:62000]
